# Chromatin organisation > post-translational histone modification > PRC1 bifunctional histone ubiquitination and methylation reader complex

Organism: Setaria italica
Source: MapMan bin assignment (PLAZA 5.0)

Chromatin organisation > post-translational histone modification > PRC1 bifunctional histone ubiquitination and methylation reader complex > core components (10):
- Seita.2G058800
- Seita.3G191700
- Seita.3G378900
- Seita.5G347700
- Seita.7G065800
- Seita.9G054100
- Seita.9G097700
- Seita.9G163300
- Seita.9G188300
- Seita.9G278400

Chromatin organisation > post-translational histone modification > PRC1 bifunctional histone ubiquitination and methylation reader complex > associated factors (19):
Seita.1G199100, Seita.2G062000, Seita.2G090800, Seita.2G195500, Seita.2G353300, Seita.2G385600, Seita.2G432900, Seita.3G097600, Seita.3G238500, Seita.3G268100, Seita.3G268200, Seita.3G272000, Seita.5G112500, Seita.5G407500, Seita.6G150700, Seita.7G111400, Seita.7G272400, Seita.8G079500, Seita.9G036000

Identifier: 12.3.6
Parent bin: Chromatin organisation > post-translational histone modification
Child terms with annotated genes: Chromatin organisation > post-translational histone modification > PRC1 bifunctional histone ubiquitination and methylation reader complex > core components (10); Chromatin organisation > post-translational histone modification > PRC1 bifunctional histone ubiquitination and methylation reader complex > associated factors (19)
